MapMan bin: DNA damage response > DNA damage sensing and signalling > DNA damage checkpoint activation > 9-1-1 DNA damage sensor complex > component HUS1
Species: Hordeum vulgare
Database: MapMan bin assignment (PLAZA 5.0)
Identifier: 14.1.3.2.3
Parent bin: DNA damage response > DNA damage sensing and signalling > DNA damage checkpoint activation > 9-1-1 DNA damage sensor complex

Genes assigned to this bin (1):
- Horvu_MOREX_2H01G553800
